# Glutathione metabolism - Legionella cardiaca
KEGG pathway lcad00480
Organism: Legionella cardiaca (Prokaryotes > Bacteria > other Gammaproteobacteria > Legionella)
The steps and any description are KEGG's general ones. This genome's genes are matched to them by orthology.
Only part of this genome's gene assignments is listed here.
Class: Metabolism > Metabolism of other amino acids

[Glutathione biosynthesis, glutamate => glutathione (module M00118, complete in this genome)]
1. L-Glutamate => gamma-L-Glutamyl-L-cysteine. ATP + L-Glutamate + L-Cysteine <=> ADP + Orthophosphate + gamma-L-Glutamyl-L-cysteine (R00894, EC 6.3.2.2). Catalysed by glutamate---cysteine ligase: gshA (PXX05_10160); glutamate---cysteine ligase / carboxylate-amine ligase: PXX05_08705, PXX05_13935.
2. gamma-L-Glutamyl-L-cysteine => Glutathione. ATP + gamma-L-Glutamyl-L-cysteine + Glycine <=> ADP + Orthophosphate + Glutathione (R00497, EC 6.3.2.3). Catalysed by glutathione synthase: gshB (PXX05_10155).

[Further reactions]
  5-Oxoproline => L-Glutamate. ATP + 5-Oxoproline + 2 H2O <=> ADP + Orthophosphate + L-Glutamate (R00251, EC 3.5.2.9). Catalysed by 5-oxoprolinase (ATP-hydrolysing): PXX05_14645.
  NADPH + Glutathione disulfide => NADP+ + Glutathione. 2 Glutathione + NADP+ <=> Glutathione disulfide + NADPH + H+ (R00115, EC 1.8.1.7). Catalysed by glutathione reductase (NADPH): gorA (PXX05_00705).
  Glutathione => Glutathione disulfide. Hydrogen peroxide + 2 Glutathione <=> Glutathione disulfide + 2 H2O (R00274, EC 1.11.1.9). Catalysed by glutathione peroxidase: PXX05_07885.
  Glutathione => Cys-Gly + L-Glutamate. Glutathione + H2O <=> Cys-Gly + L-Glutamate (R00494, EC 3.4.19.13). Catalysed by gamma-glutamyltranspeptidase / glutathione hydrolase: ggt (PXX05_00075).
  Cys-Gly => Glycine + L-Cysteine. Cys-Gly + H2O <=> L-Cysteine + Glycine (R00899, EC 3.4.11.1, 3.4.11.2). Catalysed by leucyl aminopeptidase: PXX05_09660, PXX05_09670; aminopeptidase N: pepN (PXX05_14665).
  Glutathione + L-Amino acid => (5-L-Glutamyl)-L-amino acid + Cys-Gly. Glutathione + L-Amino acid <=> Cys-Gly + (5-L-Glutamyl)-L-amino acid (R01262, EC 2.3.2.2). Catalysed by gamma-glutamyltranspeptidase / glutathione hydrolase: ggt.
  RX + Glutathione => R-S-Glutathione. RX + Glutathione <=> Halide + R-S-Glutathione (R03522, EC 2.5.1.18). Catalysed by glutathione S-transferase: gstA (PXX05_03425).
  R-S-Glutathione => R-S-Cysteinylglycine + L-Glutamate. R-S-Glutathione + H2O <=> R-S-Cysteinylglycine + L-Glutamate (R03916, EC 2.3.2.2). Catalysed by gamma-glutamyltranspeptidase / glutathione hydrolase: ggt.
  R-S-Cysteinylglycine => S-Substituted L-cysteine + Glycine. R-S-Cysteinylglycine + H2O <=> S-Substituted L-cysteine + Glycine (R04951, EC 3.4.11.1, 3.4.11.2). Catalysed by leucyl aminopeptidase: PXX05_09660, PXX05_09670; aminopeptidase N: pepN.
  NADP+ => NADPH. Isocitrate + NADP+ <=> 2-Oxoglutarate + CO2 + NADPH + H+ (R00267, EC 1.1.1.42). Catalysed by isocitrate dehydrogenase: icd (PXX05_07805).
  NADP+ => NADPH. beta-D-Glucose 6-phosphate + NADP+ <=> D-Glucono-1,5-lactone 6-phosphate + NADPH + H+ (R02736, EC 1.1.1.363, 1.1.1.49). Catalysed by glucose-6-phosphate 1-dehydrogenase: zwf (PXX05_06570).

[Modules complete in this genome]
  Glutathione biosynthesis, glutamate => glutathione (M00118)
